Cell wall organisation > hemicellulose > xylan > modification and degradation
Sorghum bicolor, MapMan bin assignment (PLAZA 5.0)

Identifier: 21.2.2.2
Parent bin: Cell wall organisation > hemicellulose > xylan
Child terms with annotated genes: Cell wall organisation > hemicellulose > xylan > modification and degradation > O-acetyltransferase (RWA) (3); Cell wall organisation > hemicellulose > xylan > modification and degradation > xylan O-acetyltransferase (XOAT) (17); Cell wall organisation > hemicellulose > xylan > modification and degradation > glucuronoxylan 4-O-methyltransferase (1); Cell wall organisation > hemicellulose > xylan > modification and degradation > endo-beta-1,4-xylanase (5)

Cell wall organisation > hemicellulose > xylan > modification and degradation > O-acetyltransferase (RWA) (3):
- Sobic.006G007700
- LOC8081057 (protein REDUCED WALL ACETYLATION 4)
- LOC8083814 (protein REDUCED WALL ACETYLATION 3)

Cell wall organisation > hemicellulose > xylan > modification and degradation > xylan O-acetyltransferase (XOAT) (17):
LOC8055488 LOC8055489 LOC8055493 LOC8057064 LOC8057065 LOC8057382 LOC8057747 LOC8061888 LOC8061893 LOC8064763 LOC8067579 LOC8067580 LOC8067582 LOC8076627 LOC8081433 LOC8084032 LOC8084991

Cell wall organisation > hemicellulose > xylan > modification and degradation > glucuronoxylan 4-O-methyltransferase (1):
LOC8084801

Cell wall organisation > hemicellulose > xylan > modification and degradation > endo-beta-1,4-xylanase (5):
LOC8056077, LOC8056729, LOC8059759, LOC8061351, LOC8061353
